Pathway: Thiamine metabolism - Trichinella spiralis
KEGG pathway tsp00730
Organism: Trichinella spiralis (Eukaryotes > Animals > other Ecdysozoa > Nematodes)
Genes are placed on KEGG's reference pathway by orthology. The organism may not use every step.
Class: Metabolism > Metabolism of cofactors and vitamins

Reactions
- Thiamin monophosphate => Thiamine. Thiamin monophosphate + H2O <=> Thiamine + Orthophosphate (R02135, EC 3.1.3.2). Catalysed by low molecular weight phosphotyrosine protein phosphatase: Tsp_03112.
- Thiamine => Thiamin diphosphate. ATP + Thiamine <=> AMP + Thiamin diphosphate (R00619, EC 2.7.6.2). Catalysed by thiamine pyrophosphokinase: Tsp_00229.
- Thiamin diphosphate => Thiamin triphosphate. Thiamin diphosphate + ADP <=> Thiamin triphosphate + AMP (R11319, EC 2.7.4.3). Catalysed by adenylate kinase: Tsp_09231.
- [Enzyme]-cysteine + L-Cysteine => [Enzyme]-S-sulfanylcysteine. [Enzyme]-cysteine + L-Cysteine <=> [Enzyme]-S-sulfanylcysteine + L-Alanine (R07460, EC 2.8.1.7). Catalysed by cysteine desulfurase: Tsp_02416.

Compounds on the reference map, across all species
NAD+; Pyridoxal phosphate; Pyruvate; Glycine; Thiamin diphosphate; L-Tyrosine; L-Cysteine; D-Glyceraldehyde 3-phosphate; Thiamine; Thiamin monophosphate; 4-Amino-5-hydroxymethyl-2-methylpyrimidine; Thiamine acetic acid; Thiamin triphosphate; Aminoimidazole ribotide; 5-(2-Hydroxyethyl)-4-methylthiazole; 4-Methyl-5-(2-phosphooxyethyl)thiazole; 4-Amino-2-methyl-5-(phosphooxymethyl)pyrimidine; 4-Amino-5-hydroxymethyl-2-methylpyrimidine diphosphate; Thiamine aldehyde; 1-Deoxy-D-xylulose 5-phosphate; Iminoglycine; Sulfur-carrier protein; [Enzyme]-cysteine; [Enzyme]-S-sulfanylcysteine; Adenylyl-[sulfur-carrier protein]; Thiocarboxy-[sulfur-carrier protein]; N-Formyl-4-amino-5-aminomethyl-2-methylpyrimidine; 2-[(2R,5Z)-2-Carboxy-4-methylthiazol-5(2H)-ylidene]ethyl phosphate; 2-(2-Carboxy-4-methylthiazol-5-yl)ethyl phosphate; 4-Amino-5-aminomethyl-2-methylpyrimidine; ADP-5-ethyl-4-methylthiazole-2-carboxylate

Related pathways
- Glycolysis / Gluconeogenesis; Purine metabolism; Glycine, serine and threonine metabolism; Cysteine and methionine metabolism; Phenylalanine, tyrosine and tryptophan biosynthesis; Vitamin B6 metabolism
